L-histidine biosynthesis in Cupriavidus basilensis

Class: Amino-acid biosynthesis. Proteins placed by automatic annotation (unreviewed entries).

Sub-pathway: L-histidine from 5-phospho-alpha-D-ribose 1-diphosphate
Step 1 of 9: ATP phosphoribosyltransferase (EC 2.4.2.17). Genes: hisG (RR42_m3842, A0A0C4YKQ4)
  1-(5-phospho-beta-D-ribosyl)-ATP + diphosphate = 5-phospho-alpha-D-ribose 1-diphosphate + ATP [RHEA:18473]
Step 2 of 9: phosphoribosyl-ATP diphosphatase (EC 3.6.1.31). Genes: hisE (RR42_m3833, A0A0C4Y727)
  1-(5-phospho-beta-D-ribosyl)-ATP + H2O = 1-(5-phospho-beta-D-ribosyl)-5'-AMP + diphosphate + H(+) [RHEA:22828]
Step 3 of 9: phosphoribosyl-AMP cyclohydrolase (EC 3.5.4.19); phosphoribosyl-ATP diphosphatase (EC 3.6.1.31). Genes: hisI (RR42_m3834, A0A0C4YEG9)
  1-(5-phospho-beta-D-ribosyl)-5'-AMP + H2O = 1-(5-phospho-beta-D-ribosyl)-5-[(5-phospho-beta-D-ribosylamino)methylideneamino]imidazole-4-carboxamide [RHEA:20049]
  1-(5-phospho-beta-D-ribosyl)-ATP + H2O = 1-(5-phospho-beta-D-ribosyl)-5'-AMP + diphosphate + H(+) [RHEA:22828]
Step 4 of 9: 1-(5-phosphoribosyl)-5-[(5-phosphoribosylamino)methylideneamino]imidazole-4-carboxamide isomerase (EC 5.3.1.16). Genes: hisA (RR42_m3836, A0A0C4YEL2)
  1-(5-phospho-beta-D-ribosyl)-5-[(5-phospho-beta-D-ribosylamino)methylideneamino]imidazole-4-carboxamide = 5-[(5-phospho-1-deoxy-D-ribulos-1-ylimino)methylamino]-1-(5-phospho-beta-D-ribosyl)imidazole-4-carboxamide [RHEA:15469]
Step 5 of 9: imidazole glycerol-phosphate synthase (EC 4.3.2.10). Genes: hisF (RR42_m3835, A0A0C4YH02)
  5-[(5-phospho-1-deoxy-D-ribulos-1-ylimino)methylamino]-1-(5-phospho-beta-D-ribosyl)imidazole-4-carboxamide + L-glutamine = D-erythro-1-(imidazol-4-yl)glycerol 3-phosphate + 5-amino-1-(5-phospho-beta-D-ribosyl)imidazole-4-carboxamide + L-glutamate + H(+) [RHEA:24793]
Step 5 of 9: imidazole glycerol-phosphate synthase (EC 4.3.2.10); glutaminase (EC 3.5.1.2). Genes: hisH (RR42_m3837, A0A0C4YKP9)
  5-[(5-phospho-1-deoxy-D-ribulos-1-ylimino)methylamino]-1-(5-phospho-beta-D-ribosyl)imidazole-4-carboxamide + L-glutamine = D-erythro-1-(imidazol-4-yl)glycerol 3-phosphate + 5-amino-1-(5-phospho-beta-D-ribosyl)imidazole-4-carboxamide + L-glutamate + H(+) [RHEA:24793]
  L-glutamine + H2O = L-glutamate + NH4(+) [RHEA:15889]
Step 6 of 9: imidazoleglycerol-phosphate dehydratase (EC 4.2.1.19). Genes: hisB (RR42_m3839, A0A0C4YEH2)
  D-erythro-1-(imidazol-4-yl)glycerol 3-phosphate = 3-(imidazol-4-yl)-2-oxopropyl phosphate + H2O [RHEA:11040]
Step 7 of 9: histidinol-phosphate transaminase (EC 2.6.1.9). Genes: hisC (RR42_m0923, A0A0C4Y802), hisC (RR42_m3840, A0A0C4YH06)
  L-histidinol phosphate + 2-oxoglutarate = 3-(imidazol-4-yl)-2-oxopropyl phosphate + L-glutamate [RHEA:23744]
Step 8 of 9: histidinol-phosphatase (EC 3.1.3.15). Genes: RR42_m0765 (A0A0C4Y033)
  L-histidinol phosphate + H2O = L-histidinol + phosphate [RHEA:14465]
Step 9 of 9: histidinol dehydrogenase (EC 1.1.1.23). Genes: hisD (RR42_m3841, A0A0C4YEL7)
  L-histidinol + 2 NAD(+) + H2O = L-histidine + 2 NADH + 3 H(+) [RHEA:20641]

Not placed at a step:
Other members. Genes: hisZ (RR42_m2653, A0A0C4YAS4)
